Organism: Anthoceros agrestis
Source: MapMan bin assignment (PLAZA 5.0)

Genes assigned to this bin (3):
- AagrBONN_evm.TU.Sc2ySwM_117.2606
- AagrBONN_evm.TU.Sc2ySwM_228.2613
- AagrBONN_evm.TU.Sc2ySwM_368.786

MapMan bin: Protein biosynthesis > ribosome biogenesis > small ribosomal subunit (SSU) > SSU proteome > component RPS4
Identifier: 17.1.3.1.5
Parent bin: Protein biosynthesis > ribosome biogenesis > small ribosomal subunit (SSU) > SSU proteome
